Organism: Orbilia oligospora ATCC 24927. Proteins placed by automatic annotation (unreviewed entries).

Sub-pathway: prephenate from chorismate
Step 1 of 1: chorismate mutase (EC 5.4.99.5). Genes: AOL_s00097g93 (G1XIB6)
  chorismate = prephenate [RHEA:13897]

Pathway: prephenate biosynthesis (metabolic intermediate biosynthesis) in Orbilia oligospora ATCC 24927.
